# Protein biosynthesis > organelle machinery > mitochondrial ribosome biogenesis > small ribosomal subunit proteome

Organism: Spirodela polyrhiza
Source: MapMan bin assignment (MapMan store resource 545)

Protein biosynthesis > organelle machinery > mitochondrial ribosome biogenesis > small ribosomal subunit proteome > component uS2m (1):
- yp_006280949.1

Protein biosynthesis > organelle machinery > mitochondrial ribosome biogenesis > small ribosomal subunit proteome > component uS11m (1):
- spipo0g0075300

Protein biosynthesis > organelle machinery > mitochondrial ribosome biogenesis > small ribosomal subunit proteome > component uS12m (1):
- yp_006280933.1

Protein biosynthesis > organelle machinery > mitochondrial ribosome biogenesis > small ribosomal subunit proteome > component uS13c or uS13m (1):
yp_006280931.1

Protein biosynthesis > organelle machinery > mitochondrial ribosome biogenesis > small ribosomal subunit proteome > component uS14m (1):
spipo0g0030700

Protein biosynthesis > organelle machinery > mitochondrial ribosome biogenesis > small ribosomal subunit proteome > component uS15m (1):
- spipo17g0042200

Protein biosynthesis > organelle machinery > mitochondrial ribosome biogenesis > small ribosomal subunit proteome > component bS16m (1):
spipo10g0007400

Protein biosynthesis > organelle machinery > mitochondrial ribosome biogenesis > small ribosomal subunit proteome > component uS17m (1):
spipo3g0113100

Protein biosynthesis > organelle machinery > mitochondrial ribosome biogenesis > small ribosomal subunit proteome > component bS18m (1):
- spipo8g0066700

Protein biosynthesis > organelle machinery > mitochondrial ribosome biogenesis > small ribosomal subunit proteome > component uS19m (1):
- spipo15g0006900

Protein biosynthesis > organelle machinery > mitochondrial ribosome biogenesis > small ribosomal subunit proteome > component bS21m or bS21c (1):
spipo0g0139000

Protein biosynthesis > organelle machinery > mitochondrial ribosome biogenesis > small ribosomal subunit proteome > component uS3m (1):
yp_006280951.1

Protein biosynthesis > organelle machinery > mitochondrial ribosome biogenesis > small ribosomal subunit proteome > component mS22 (1):
spipo1g0100500

Protein biosynthesis > organelle machinery > mitochondrial ribosome biogenesis > small ribosomal subunit proteome > component mS23 (1):
spipo25g0012800

Protein biosynthesis > organelle machinery > mitochondrial ribosome biogenesis > small ribosomal subunit proteome > component mS29 (1):
spipo6g0061600

Protein biosynthesis > organelle machinery > mitochondrial ribosome biogenesis > small ribosomal subunit proteome > component mS33 (1):
spipo13g0052600

Protein biosynthesis > organelle machinery > mitochondrial ribosome biogenesis > small ribosomal subunit proteome > component mS34 (1):
- spipo22g0004600

Protein biosynthesis > organelle machinery > mitochondrial ribosome biogenesis > small ribosomal subunit proteome > component mS35 (2):
- spipo18g0036900
- spipo18g0036800

Protein biosynthesis > organelle machinery > mitochondrial ribosome biogenesis > small ribosomal subunit proteome > component mS47 (1):
- spipo1g0086200

Protein biosynthesis > organelle machinery > mitochondrial ribosome biogenesis > small ribosomal subunit proteome > component mS76 (1):
spipo17g0046700

Protein biosynthesis > organelle machinery > mitochondrial ribosome biogenesis > small ribosomal subunit proteome > component mS77 (1):
spipo20g0014000

Protein biosynthesis > organelle machinery > mitochondrial ribosome biogenesis > small ribosomal subunit proteome > component mS78/mS79 (4):
- spipo17g0046700
- spipo7g0014700
- spipo1g0047500
- spipo21g0003400

Protein biosynthesis > organelle machinery > mitochondrial ribosome biogenesis > small ribosomal subunit proteome > component uS4m (2):
yp_006280945.1, spipo3g0054500

Protein biosynthesis > organelle machinery > mitochondrial ribosome biogenesis > small ribosomal subunit proteome > component mS80 (1):
spipo9g0047900

Protein biosynthesis > organelle machinery > mitochondrial ribosome biogenesis > small ribosomal subunit proteome > component mS81 (2):
- spipo0g0118900
- spipo12g0019900

Protein biosynthesis > organelle machinery > mitochondrial ribosome biogenesis > small ribosomal subunit proteome > component mS82 (1):
spipo1g0007200

Protein biosynthesis > organelle machinery > mitochondrial ribosome biogenesis > small ribosomal subunit proteome > component mS83 (1):
spipo4g0028800

Protein biosynthesis > organelle machinery > mitochondrial ribosome biogenesis > small ribosomal subunit proteome > component mS84 (1):
spipo14g0044900

Protein biosynthesis > organelle machinery > mitochondrial ribosome biogenesis > small ribosomal subunit proteome > component mS86 (1):
spipo2g0017600

Protein biosynthesis > organelle machinery > mitochondrial ribosome biogenesis > small ribosomal subunit proteome > component mS87 (1):
- spipo3g0077800

Protein biosynthesis > organelle machinery > mitochondrial ribosome biogenesis > small ribosomal subunit proteome > component uS5m (1):
spipo1g0017300

Protein biosynthesis > organelle machinery > mitochondrial ribosome biogenesis > small ribosomal subunit proteome > component uS6m (1):
- spipo27g0019300

Protein biosynthesis > organelle machinery > mitochondrial ribosome biogenesis > small ribosomal subunit proteome > component uS7m (1):
yp_006280939.1

Protein biosynthesis > organelle machinery > mitochondrial ribosome biogenesis > small ribosomal subunit proteome > component uS8m (1):
- spipo8g0038100

Protein biosynthesis > organelle machinery > mitochondrial ribosome biogenesis > small ribosomal subunit proteome > component uS9m (1):
spipo19g0030300

Protein biosynthesis > organelle machinery > mitochondrial ribosome biogenesis > small ribosomal subunit proteome > component uS10m (1):
spipo6g0033200

Identifier: 17.6.1.3
Parent bin: Protein biosynthesis > organelle machinery > mitochondrial ribosome biogenesis
Child terms with annotated genes: Protein biosynthesis > organelle machinery > mitochondrial ribosome biogenesis > small ribosomal subunit proteome > component uS2m (1); Protein biosynthesis > organelle machinery > mitochondrial ribosome biogenesis > small ribosomal subunit proteome > component uS11m (1); Protein biosynthesis > organelle machinery > mitochondrial ribosome biogenesis > small ribosomal subunit proteome > component uS12m (1); Protein biosynthesis > organelle machinery > mitochondrial ribosome biogenesis > small ribosomal subunit proteome > component uS13c or uS13m (1); Protein biosynthesis > organelle machinery > mitochondrial ribosome biogenesis > small ribosomal subunit proteome > component uS14m (1); Protein biosynthesis > organelle machinery > mitochondrial ribosome biogenesis > small ribosomal subunit proteome > component uS15m (1); Protein biosynthesis > organelle machinery > mitochondrial ribosome biogenesis > small ribosomal subunit proteome > component bS16m (1); Protein biosynthesis > organelle machinery > mitochondrial ribosome biogenesis > small ribosomal subunit proteome > component uS17m (1); Protein biosynthesis > organelle machinery > mitochondrial ribosome biogenesis > small ribosomal subunit proteome > component bS18m (1); Protein biosynthesis > organelle machinery > mitochondrial ribosome biogenesis > small ribosomal subunit proteome > component uS19m (1); Protein biosynthesis > organelle machinery > mitochondrial ribosome biogenesis > small ribosomal subunit proteome > component bS21m or bS21c (1); Protein biosynthesis > organelle machinery > mitochondrial ribosome biogenesis > small ribosomal subunit proteome > component uS3m (1); Protein biosynthesis > organelle machinery > mitochondrial ribosome biogenesis > small ribosomal subunit proteome > component mS22 (1); Protein biosynthesis > organelle machinery > mitochondrial ribosome biogenesis > small ribosomal subunit proteome > component mS23 (1); Protein biosynthesis > organelle machinery > mitochondrial ribosome biogenesis > small ribosomal subunit proteome > component mS29 (1); Protein biosynthesis > organelle machinery > mitochondrial ribosome biogenesis > small ribosomal subunit proteome > component mS33 (1); Protein biosynthesis > organelle machinery > mitochondrial ribosome biogenesis > small ribosomal subunit proteome > component mS34 (1); Protein biosynthesis > organelle machinery > mitochondrial ribosome biogenesis > small ribosomal subunit proteome > component mS35 (2); Protein biosynthesis > organelle machinery > mitochondrial ribosome biogenesis > small ribosomal subunit proteome > component mS47 (1); Protein biosynthesis > organelle machinery > mitochondrial ribosome biogenesis > small ribosomal subunit proteome > component mS76 (1); Protein biosynthesis > organelle machinery > mitochondrial ribosome biogenesis > small ribosomal subunit proteome > component mS77 (1); Protein biosynthesis > organelle machinery > mitochondrial ribosome biogenesis > small ribosomal subunit proteome > component mS78/mS79 (4); Protein biosynthesis > organelle machinery > mitochondrial ribosome biogenesis > small ribosomal subunit proteome > component uS4m (2); Protein biosynthesis > organelle machinery > mitochondrial ribosome biogenesis > small ribosomal subunit proteome > component mS80 (1); Protein biosynthesis > organelle machinery > mitochondrial ribosome biogenesis > small ribosomal subunit proteome > component mS81 (2); Protein biosynthesis > organelle machinery > mitochondrial ribosome biogenesis > small ribosomal subunit proteome > component mS82 (1); Protein biosynthesis > organelle machinery > mitochondrial ribosome biogenesis > small ribosomal subunit proteome > component mS83 (1); Protein biosynthesis > organelle machinery > mitochondrial ribosome biogenesis > small ribosomal subunit proteome > component mS84 (1); Protein biosynthesis > organelle machinery > mitochondrial ribosome biogenesis > small ribosomal subunit proteome > component mS86 (1); Protein biosynthesis > organelle machinery > mitochondrial ribosome biogenesis > small ribosomal subunit proteome > component mS87 (1); Protein biosynthesis > organelle machinery > mitochondrial ribosome biogenesis > small ribosomal subunit proteome > component uS5m (1); Protein biosynthesis > organelle machinery > mitochondrial ribosome biogenesis > small ribosomal subunit proteome > component uS6m (1); Protein biosynthesis > organelle machinery > mitochondrial ribosome biogenesis > small ribosomal subunit proteome > component uS7m (1); Protein biosynthesis > organelle machinery > mitochondrial ribosome biogenesis > small ribosomal subunit proteome > component uS8m (1); Protein biosynthesis > organelle machinery > mitochondrial ribosome biogenesis > small ribosomal subunit proteome > component uS9m (1); Protein biosynthesis > organelle machinery > mitochondrial ribosome biogenesis > small ribosomal subunit proteome > component uS10m (1)
